L-leucine biosynthesis in Streptomyces sviceus ATCC 29083

Class: Amino-acid biosynthesis. Proteins placed by automatic annotation (unreviewed entries).

Sub-pathway: L-leucine from 3-methyl-2-oxobutanoate
Step 1 of 4: 2-isopropylmalate synthase (EC 2.3.3.13). Genes: leuA (SSEG_10865, D6XBK2)
  3-methyl-2-oxobutanoate + acetyl-CoA + H2O = (2S)-2-isopropylmalate + CoA + H(+) [RHEA:21524]
Step 2 of 4: 3-isopropylmalate dehydratase (EC 4.2.1.33). Genes: leuD (SSEG_00483, B5HM48), leuC (SSEG_00484, B5HM49)
  (2R,3S)-3-isopropylmalate = (2S)-2-isopropylmalate [RHEA:32287]
Step 3 of 4: 3-isopropylmalate dehydrogenase (EC 1.1.1.85). Genes: leuB (SSEG_00520, B5HM85)
  (2R,3S)-3-isopropylmalate + NAD(+) = 4-methyl-2-oxopentanoate + CO2 + NADH [RHEA:32271]
Step 4 of 4: branched-chain-amino-acid transaminase (EC 2.6.1.42). Genes: SSEG_00519 (B5HM84)
  L-leucine + 2-oxoglutarate = 4-methyl-2-oxopentanoate + L-glutamate [RHEA:18321]
  L-valine + 2-oxoglutarate = 3-methyl-2-oxobutanoate + L-glutamate [RHEA:24813]
  L-isoleucine + 2-oxoglutarate = (S)-3-methyl-2-oxopentanoate + L-glutamate [RHEA:24801]
